S-adenosyl-L-methionine biosynthesis in Nocardia vermiculata

Class: Amino-acid biosynthesis. Proteins placed by automatic annotation (unreviewed entries).

Sub-pathway: S-adenosyl-L-methionine from L-methionine
Step 1 of 1: methionine adenosyltransferase (EC 2.5.1.6). Genes: metK (HGA08_13390, A0A846Y0M2)
  L-methionine + ATP + H2O = S-adenosyl-L-methionine + phosphate + diphosphate [RHEA:21080]
